Aromatic Compound degradation in Sphingobium faniae CGMCC 1 7749
Subsystem of EMBL GEMs Sphingobium faniae CGMCC 1 7749, a genome-scale metabolic model of Sphingobium faniae CGMCC 1 7749. It holds 16 reactions and 13 genes.
The model file names no subsystems; reactions are grouped by the subsystem or pathway that their identifiers have in BiGG, VMH, KEGG or MetaCyc, so a group may be only a fragment of its pathway.

reaction | equation | compartment | EC | gene rule | PMID
3-hydroxypimeloyl-CoA dehydrogenase | NAD+ + 3-Hydroxypimelyl-CoA <=> H+ + NADH + 3-Oxopimeloyl-CoA | cytosol | 1.1.1.35 | WP_092953470.1 or WP_092955991.1 | -
Oxopimelylcoa:glutarylcoa acyltransferase | CoA + 3-Oxopimeloyl-CoA <=> Acetyl-CoA + 5 H+ + Glutaryl-CoA | cytosol | 2.3.1.16 | WP_092959186.1 | -
Benzyl alcohol dehydrogenase | NAD+ + Benzyl alcohol <=> H+ + NADH + Benzaldehyde | cytosol | 1.1.1.90 | WP_092953556.1 or WP_092960216.1 | -
Benzaldehyde dehydrogenase | H2O + NAD+ + Benzaldehyde => 2 H+ + NADH + Benzoate | cytosol | 1.2.1.29 | WP_092960222.1 | -
Succinyl:benzoate CoA transferase | 4 H+ + Succinyl-CoA + Benzoate <=> Succinate + Benzoyl-CoA | cytosol | - | WP_092950644.1 | -
BenzoylCoA reductase (Ech associated, periplasm) 6 protons | 6 H+ [periplasm] + Benzoyl-CoA [cytosol] + Ferredoxin (reduced form 4:2) [cytosol] <=> 4 H+ [cytosol] + Cyclohexa-1,5-dienecarbonyl-CoA [cytosol] + Ferredoxin (oxidized form 4:2) [cytosol] | several | - | - | -
Cyclohexa-1,5-dienecarbonyl-CoA hydro-lyase | H2O + Cyclohexa-1,5-dienecarbonyl-CoA <=> 6-Hydroxycyclohex-1-ene-1-carboxyl-CoA | cytosol | 4.2.1.100 | - | -
6-hydroxycyclohex-1-ene-1-carbonyl CoA dehydrogenase | NAD+ + 6-Hydroxycyclohex-1-ene-1-carboxyl-CoA <=> 5 H+ + NADH + 6-oxocyclohex-1-ene-1-carboxyl-CoA | cytosol | 1.1.1.368 | - | -
Benzoylsuccinyl-CoA thiolase | CoA + 4 H+ + O-Succinylbenzoyl-CoA <=> Succinyl-CoA + Benzoyl-CoA | cytosol | - | - | -
Benzylsuccinate CoA-transferase | Succinyl-CoA + Benzylsuccinate <=> Succinate + Benzylsuccinyl-CoA | cytosol | 2.8.3.15 | WP_092953252.1 and WP_092956480.1 | -
Succinyl:4-hydroxybenzoate CoA transferase | 4-Hydroxybenzoate + Succinyl-CoA <=> Succinate + 4 hydroxybenoyl CoA | cytosol | - | WP_092950644.1 | -
Benzylsuccinyl-CoA dehydrogenase | FADH2 + E-Phenylitaconyl-CoA => FAD + Benzylsuccinyl-CoA | cytosol | - | WP_092957574.1 | -
Benzylsuccinate synthase | Fumarate + Toluene <=> Benzylsuccinate | cytosol | 4.1.99.11 | - | -
6-oxo-cyclohex-1-ene-carbonyl-CoA hydrolase | 3-Hydroxypimelyl-CoA => 4 H+ + 2 H2O + 6-oxocyclohex-1-ene-1-carboxyl-CoA | cytosol | 3.7.1.21 | - | -
Phenylitaconyl-CoA hydratase | H2O + E-Phenylitaconyl-CoA <=> (Hydroxymethylphenyl)succinyl-CoA | cytosol | 4.2.1.- | WP_092956662.1 | -
2-[hydroxy(phenyl)methyl]-succinyl-CoA dehydrogenase | NAD+ + (Hydroxymethylphenyl)succinyl-CoA <=> H+ + NADH + O-Succinylbenzoyl-CoA | cytosol | - | WP_092953620.1 and WP_092953823.1 | -

Genes: WP_092953470.1, WP_092955991.1, WP_092953556.1, WP_092960216.1, WP_092960222.1, WP_092957574.1, WP_092953252.1, WP_092956480.1, WP_092953620.1, WP_092953823.1, WP_092959186.1, WP_092956662.1, WP_092950644.1